Organism: Allomesorhizobium camelthorni. Proteins placed by automatic annotation (unreviewed entries).

Member: carnitine 3-dehydrogenase (EC 1.1.1.108). Genes: G6N73_17260 (A0A6G4WFD3)
  carnitine + NAD(+) = 3-dehydrocarnitine + NADH + H(+) [RHEA:19265]

Pathway: carnitine metabolism (amine and polyamine metabolism) in Allomesorhizobium camelthorni.
